# Edwardsiella tarda FL6-60

Carbohydrate-active enzymes of this genome, by CAZy family (locus or protein name [GenBank protein]).
Taxonomy ID: 718251
Lineage: cellular organisms; Bacteria; Pseudomonadati; Pseudomonadota; Gammaproteobacteria; Enterobacterales; Hafniaceae; Edwardsiella; Edwardsiella tarda
Glycoside Hydrolases (GH) in 33 proteins; GlycosylTransferases (GT) in 42 proteins; Polysaccharide Lyases (PL) in 2 proteins; Carbohydrate Esterases (CE) in 3 proteins; Carbohydrate-Binding Modules (CBM) in 6 proteins

GH1
  ETAF_1554 [ADM41662.1]
  ETAF_2702 [ADM42805.1]
GH2
  ETAF_2751 [ADM42855.1]
  ETAF_1752 [ADM41860.1]
GH3
  ETAF_2599 [ADM42701.1]
  ETAF_2142 [ADM42247.1]
  ETAF_1701 [ADM41809.1]
  ETAF_0020 [ADM40143.1]
GH4
  ETAF_1728 [ADM41836.1]
  ETAF_2739 [ADM42843.1]
GH8
  ETAF_3065 [ADM43168.1]
GH13
  ETAF_1497 [ADM41607.1]
GH20
  ETAF_2352 [ADM42455.1]
GH23
  ETAF_1464 [ADM41574.1]
  ETAF_0226 [ADM40350.1]
  ETAF_0716 [ADM40838.1]
  ETAF_0828 [ADM40947.1]
  ETAF_0492 [ADM40616.1]
  ETAF_2395 [ADM42498.1]
GH23+CBM50+CBM50
  ETAF_2565 [ADM42667.1]
GH33
  ETAF_1161 [ADM41276.1]
GH73
  ETAF_1146 (FlgJ) [ADM41261.1]
GH77
  ETAF_2993 [ADM43095.1]
GH102
  ETAF_0657 [ADM40779.1]
GH103
  ETAF_2251 [ADM42354.1]
GH105
  ETAF_2273 [ADM42376.1]
GH108
  ETAF_ple052 [ADM43368.1]
GH154
  ETAF_2270 [ADM42373.1]
GH186
  ETAF_1072 [ADM41191.1]
GHnc
  ETAF_1894 [ADM42000.1]
GT2
  ETAF_0044 [ADM40167.1]
  ETAF_1115 [ADM41229.1]
  ETAF_1204 [ADM41320.1]
  ETAF_1073 [ADM41192.1]
  ETAF_1765 [ADM41873.1]
  ETAF_0778 [ADM40897.1]
  ETAF_1748 [ADM41856.1]
  ETAF_3067 [ADM43170.1]
  ETAF_1754 (fragment) [ADM41862.1]
GT4
  ETAF_1117 [ADM41232.1]
  ETAF_1116 [ADM41231.1]
  ETAF_0047 (WaaG) [ADM40170.1]
  ETAF_0051 [ADM40174.1]
  ETAF_1767 [ADM41875.1]
  ETAF_1766 [ADM41874.1]
  ETAF_0046 [ADM40169.1]
  ETAF_0050 [ADM40173.1]
  ETAF_0052 [ADM40175.1]
  ETAF_3336 (fragment) [ADM41230.1]
GT5
  ETAF_2998 [ADM43100.1]
GT9
  ETAF_0055 [ADM40178.1]
  ETAF_0054 [ADM40177.1]
  ETAF_0048 [ADM40171.1]
GT19
  ETAF_0692 [ADM40814.1]
GT25
  ETAF_2048 [ADM42154.1]
GT26
  ETAF_0085 [ADM40208.1]
GT28
  ETAF_0582 [ADM40706.1]
GT30
  ETAF_0045 [ADM40168.1]
GT35
  ETAF_2992 [ADM43094.1]
  ETAF_2999 [ADM43101.1]
  ETAF_2417 [ADM42520.1]
GT51
  ETAF_0637 [ADM40761.1]
  ETAF_0482 [ADM40606.1]
  ETAF_2957 [ADM43059.1]
GT56
  ETAF_0083 [ADM40206.1]
GT73
  ETAF_2140 (fragment) [ADM42246.1]
GT83
  ETAF_1207 (PqaB) [ADM41323.1]
GT119
  ETAF_0581 (FtsW) [ADM40705.1]
  ETAF_2384 (RodA) [ADM42487.1]
GT120
  ETAF_0084 [ADM40207.1]
GT121
  ETAF_0053 [ADM40176.1]
GT134
  ETAF_1114 [ADM41228.1]
PL8
  ETAF_2650 [ADM42753.1]
  ETAF_2651 [ADM42754.1]
CE9
  ETAF_2358 [ADM42461.1]
  ETAF_2274 [ADM42377.1]
CE11
  ETAF_0588 [ADM40712.1]
CBM34+GH13
  ETAF_0887 [ADM41006.1]
CBM48+GH13
  ETAF_2995 [ADM43097.1]
  ETAF_2996 [ADM43098.1]
CBM50
  ETAF_2610 [ADM42712.1]
CBM50+CBM50
  ETAF_0301 [ADM40425.1]